Glyoxylate cycle in Dickeya dadantii 3937

Class: Carbohydrate metabolism. Proteins placed by automatic annotation (unreviewed entries).

Sub-pathway: (S)-malate from isocitrate
Step 2 of 2: malate synthase (EC 2.3.3.9). Genes: aceB (Dda3937_02127, E0SIS8)
  glyoxylate + acetyl-CoA + H2O = (S)-malate + CoA + H(+) [RHEA:18181]
